Glycerophospholipid metabolism in Streptomyces globosus

Class: Membrane lipid metabolism. Proteins placed by automatic annotation (unreviewed entries).

Member: glycerol-3-phosphate dehydrogenase [NAD(P)(+)] (EC 1.1.1.94); glycerol-3-phosphate dehydrogenase (NAD(+)) (EC 1.1.1.8). Genes: gpsA (C0216_06575, A0A344TWY8)
  sn-glycerol 3-phosphate + NAD(+) = dihydroxyacetone phosphate + NADH + H(+) [RHEA:11092]
  sn-glycerol 3-phosphate + NADP(+) = dihydroxyacetone phosphate + NADPH + H(+) [RHEA:11096]
